Fructose and mannose metabolism in Corynebacterium diphtheriae NCTC11397
Subsystem of EMBL GEMs Corynebacterium diphtheriae NCTC11397, a genome-scale metabolic model of Corynebacterium diphtheriae NCTC11397. It holds 3 reactions and 2 genes.
The model file names no subsystems; reactions are grouped by the subsystem or pathway that their identifiers have in BiGG, VMH, KEGG or MetaCyc, so a group may be only a fragment of its pathway.

reaction | equation | compartment | EC | gene rule | PMID
FBA2: D Fructose 1 phosphate D glyceraldehyde 3 phosphate lyase | D-Fructose 1-phosphate ⇌ Dihydroxyacetone phosphate + D-Glyceraldehyde | cytosol | 4.1.2.13 | - | -
MAN1PT: Mannose 1 phosphate guanylyltransferase | GTP + H+ + D-Mannose 1-phosphate → GDP-D-mannose + Diphosphate | cytosol | 2.7.7.13 | manB | -
SBTD_D2: D sorbitol dehydrogenase  D fructose producing | NAD+ + D-Sorbitol → D-Fructose + H+ + NADH | cytosol | 1.1.1.15 | AT687_RS00850 | -

Genes: manB, AT687_RS00850